Glycogen biosynthesis in Rhizobium giardinii

Class: Glycan biosynthesis. Proteins placed by automatic annotation (unreviewed entries).

Member: glucose-1-phosphate adenylyltransferase (EC 2.7.7.27). Genes: glgC (GGD55_002084, A0A7W8U9M3)
  alpha-D-glucose 1-phosphate + ATP + H(+) = ADP-alpha-D-glucose + diphosphate [RHEA:12120]
Member: starch synthase (EC 2.4.1.21). Genes: glgA (GGD55_002085, A0A7W8U9Q5), glgA (GGD55_004687, A0A7W8XAS5)
  [(1->4)-alpha-D-glucosyl](n) + ADP-alpha-D-glucose = [(1->4)-alpha-D-glucosyl](n+1) + ADP + H(+) [RHEA:18189]
Other members. Genes: glgB (GGD55_002083, A0A7W8UAT8)
